Organism: Hirondellea gigas. Proteins placed by automatic annotation (unreviewed entries).

Other members. Genes: A0A2P2I974

Pathway: menaquinone biosynthesis (quinol/quinone metabolism) in Hirondellea gigas.
